Prephenate biosynthesis in Pseudomonas fildesensis

Class: Metabolic intermediate biosynthesis. Proteins placed by automatic annotation (unreviewed entries).

Sub-pathway: prephenate from chorismate
Step 1 of 1: chorismate mutase (EC 5.4.99.5). Genes: ACR52_09540 (A0A0J8G0P0)
  chorismate = prephenate [RHEA:13897]
Step 1 of 1: chorismate mutase (EC 5.4.99.5); prephenate dehydratase (EC 4.2.1.51). Genes: ACR52_03300 (A0A0J8G538)
  chorismate = prephenate [RHEA:13897]
  prephenate + H(+) = 3-phenylpyruvate + CO2 + H2O [RHEA:21648]
